L-arabinan degradation in Flavobacterium aquariorum

Class: Glycan metabolism. Proteins placed by automatic annotation (unreviewed entries).

Other members. Genes: DOS84_07485 (A0A2W7TU46)
